N(7)-methylguanine-tRNA biosynthesis in Alligator sinensis

Class: tRNA modification. Proteins placed by automatic annotation (unreviewed entries).

Member: tRNA (guanine(46)-N(7))-methyltransferase (EC 2.1.1.33). Genes: METTL1 (A0A1U7SEU3)
  guanosine(46) in tRNA + S-adenosyl-L-methionine = N(7)-methylguanosine(46) in tRNA + S-adenosyl-L-homocysteine [RHEA:42708]
Other members. Genes: WDR4 (A0A1U7S5A0)
